Clusters of the STRING functional association network
Organism: Phaeobacter italicus

Mixed, incl. ArsC family, and Globin/Protoglobin: kefC, arsC_1, CRL13959.1, bcr_1, CRL14223.1, hcl, xre, ctb, CRL15741.1, mdtK, CRL16069.1, CRL16565.1, mdaB, ytcD
ArsC family, and DSBA-like thioredoxin domain: arsC_1, CRL13959.1, CRL14223.1, CRL16069.1, CRL16565.1
Aminoacyl-tRNA synthetase, class Ia, anticodon-binding: metG, argS, ileS, proS, leuS
Mixed, incl. Globin/Protoglobin, and Flavodoxin-like fold: kefC, ctb, CRL15741.1, mdtK, mdaB, ytcD
Signal transduction, and Peptidyl-histidine modification: divK, pfeS, cph1, rcp1, trg_1, CRL13209.1, pleD_1, gmr_1, bphP_1, kinB_1, cheY, cheR_1, cheW, cheA, yycF_1, tar_1, rpfC, trg_2, cusR, cusS, envZ_2, dctB_1, dctD_1, trg_3, ctrA, CRL14249.1, CRL14279.1, phoB_1, phoR_1, rpfG, cph2, CRL14350.1, cheR_2, tar_2, pleD_3, luxQ_2, barA_1, gmr_2, tar_3, dosP, yfgF, tar_1-2, ompR_3, yoaH, dctB_2, dctD_2, luxQ_3, luxQ_4, CRL16346.1, zraR, zraS_2, trg_4, cheB, cheD, barA_2, trg_5, tar_4
Signal transduction, and Peptidyl-histidine modification: divK, pfeS, cph1, rcp1, trg_1, CRL13209.1, pleD_1, gmr_1, bphP_1, kinB_1, cheY, cheR_1, cheW, cheA, yycF_1, tar_1, rpfC, trg_2, dctB_1, dctD_1, trg_3, CRL14249.1, phoB_1, phoR_1, rpfG, cph2, CRL14350.1, cheR_2, tar_2, pleD_3, luxQ_2, barA_1, gmr_2, tar_3, dosP, yfgF, tar_1-2, yoaH, dctB_2, dctD_2, luxQ_3, luxQ_4, CRL16346.1, zraR, zraS_2, trg_4, cheB, cheD, barA_2, trg_5, tar_4
Bacterial chemotaxis, and Signal transduction histidine kinase-related protein, C-terminal: pfeS, cph1, trg_1, CRL13209.1, pleD_1, gmr_1, bphP_1, kinB_1, cheY, cheR_1, cheW, cheA, yycF_1, tar_1, rpfC, trg_2, trg_3, CRL14249.1, phoB_1, phoR_1, rpfG, cph2, CRL14350.1, cheR_2, tar_2, pleD_3, luxQ_2, barA_1, gmr_2, tar_3, dosP, yfgF, tar_1-2, yoaH, luxQ_3, luxQ_4, CRL16346.1, trg_4, cheB, cheD, barA_2, trg_5, tar_4
Bacterial chemotaxis, and Signal transduction histidine kinase-related protein, C-terminal: pfeS, cph1, trg_1, CRL13209.1, pleD_1, bphP_1, kinB_1, cheY, cheR_1, cheW, cheA, yycF_1, rpfC, trg_2, trg_3, CRL14249.1, phoB_1, phoR_1, CRL14350.1, cheR_2, tar_2, luxQ_2, barA_1, tar_3, dosP, yoaH, luxQ_3, luxQ_4, CRL16346.1, trg_4, cheB, cheD, barA_2, tar_4
Signal transduction histidine kinase-related protein, C-terminal, and Taxis: pfeS, cph1, trg_1, CRL13209.1, pleD_1, bphP_1, kinB_1, cheY, cheR_1, cheW, cheA, yycF_1, rpfC, trg_2, CRL14249.1, CRL14350.1, cheR_2, luxQ_2, barA_1, tar_3, dosP, luxQ_3, luxQ_4, CRL16346.1, trg_4, cheB, cheD, barA_2, tar_4
Mixed, incl. PAS domain, and PAS fold: pfeS, cph1, CRL13209.1, bphP_1, kinB_1, rpfC, trg_2, CRL14350.1, cheR_2, luxQ_2, barA_1, dosP, luxQ_3, CRL16346.1, barA_2, tar_4
Motif C-terminal to PAS motifs (likely to contribute to PAS structural domain), and GAF domain: cph1, CRL13209.1, bphP_1, rpfC, CRL14350.1, cheR_2, luxQ_2, barA_1, luxQ_3, tar_4
PAS fold-3, and PAS fold: cph1, CRL13209.1, bphP_1, rpfC, barA_1
PAS-associated, C-terminal, and CheB methylesterase: CRL14350.1, cheR_2, luxQ_2, luxQ_3, tar_4
Taxis, and MCP methyltransferase, CheR-type: trg_1, cheY, cheR_1, cheW, cheA, yycF_1, tar_3, trg_4, cheB, cheD
CheW-like domain, and Protein-glutamine glutaminase activity: cheR_1, cheW, cheA, cheB, cheD
phenylalanyl-tRNA aminoacylation, and aspartate-tRNA ligase activity: pheT, pheS, tyrS, valS, aspS
EAL domain, and Negative regulation of locomotion: gmr_1, rpfG, pleD_3, gmr_2, yfgF
Two-component regulatory system: cusR, cusS, envZ_2, ctrA, CRL14279.1, ompR_3
Sigma-54 interaction domain, conserved site, and DUS-like, FMN-binding domain: dus_2, glnL, ntrC, kinB_2, glnG
Helix_turn_helix, Lux Regulon, and PAS fold: CRL14558.1, narL_2, arcB, CRL15967.1, liaR
Oxidoreductase molybdopterin binding domain, and Transcription regulator LuxR, C-terminal: luxQ_1, CRL14399.1, narL_1, vraR, CRL16194.1
Flagellar assembly, and Bacterial-type flagellum organization: comM, CRL13257.1, fliG, CRL13468.1, CRL14014.1, CRL14161.1, CRL14422.1, CRL15629.1, icaA_2, flgD, CRL15754.1, CRL15755.1, fliC, CRL15758.1, CRL15759.1, fliI, CRL15761.1, flgC, fliE, fliQ, flgG_1, flgG_2, CRL15767.1, flgH, CRL15769.1, flhB, CRL15772.1, flhA_2, CRL15775.1, motA, CRL15777.1, CRL15778.1, fliL, fliF, CRL15781.1, CRL15782.1, fliP, flgI, CRL15785.1, flgK, flgE, motB_1, CRL15859.1, phoB_2, CRL15876.1, CRL15893.1, rsbW, CRL16294.1, rsbRA, rsbS, rsbT_1, rsbT_2, CRL16544.1
Flagellar assembly, and Protein serine kinase activity: CRL13257.1, fliG, CRL13468.1, CRL14014.1, CRL14161.1, flgD, CRL15754.1, CRL15755.1, fliC, CRL15758.1, CRL15759.1, fliI, CRL15761.1, flgC, fliE, fliQ, flgG_1, flgG_2, CRL15767.1, flgH, CRL15769.1, flhB, CRL15772.1, flhA_2, CRL15775.1, motA, CRL15777.1, CRL15778.1, fliL, fliF, CRL15781.1, CRL15782.1, fliP, flgI, CRL15785.1, flgK, flgE, motB_1, CRL15859.1, phoB_2, rsbW, CRL16294.1, rsbRA, rsbS, rsbT_1, rsbT_2, CRL16544.1
Cell projection, and Bacterial-type flagellum organization: fliG, CRL13468.1, CRL14014.1, CRL14161.1, flgD, CRL15754.1, fliC, CRL15758.1, CRL15759.1, fliI, CRL15761.1, flgC, fliE, fliQ, flgG_1, flgG_2, CRL15767.1, flgH, CRL15769.1, flhB, CRL15772.1, flhA_2, CRL15775.1, motA, CRL15777.1, CRL15778.1, fliL, fliF, CRL15781.1, CRL15782.1, fliP, flgI, CRL15785.1, flgK, flgE, motB_1, rsbW
Cell projection, and Bacterial flagellum biogenesis: fliG, CRL14014.1, flgD, CRL15754.1, fliI, CRL15761.1, flgC, fliE, fliQ, flgG_1, flgG_2, CRL15767.1, flgH, CRL15769.1, flhB, CRL15772.1, flhA_2, motA, CRL15777.1, CRL15778.1, fliL, fliF, CRL15781.1, CRL15782.1, fliP, flgI, flgK, flgE, rsbW
Bacterial-type flagellum basal body, and MotA/TolQ/ExbB proton channel family: CRL15761.1, flgC, CRL15769.1, motA, CRL15777.1, CRL15778.1, fliL, fliF, CRL15782.1, fliP, flgE
Flagella basal body rod protein, and SpoA-like superfamily: CRL15761.1, flgC, CRL15769.1, CRL15778.1, CRL15782.1, flgE
Mixed, incl. Bacterial flagellum protein export, and MotA/TolQ/ExbB proton channel family: motA, CRL15777.1, fliL, fliF, fliP
Flagellar assembly: CRL14014.1, flgD, CRL15754.1, fliI, fliE, fliQ, flgG_1, flgG_2, CRL15767.1, flhB, CRL15772.1, flhA_2, CRL15781.1, flgI
Bacterial flagellum: fliE, flgG_1, flgG_2, CRL15767.1, flgI
DNA topoisomerase, type IIA-like domain superfamily, and Ribosomal large subunit binding: gyrA, parC, pth, ychF, gyrB, parE
Cytoskeletal motor activity, and Protein secretion by the type III secretion system: CRL14014.1, flgD, CRL15754.1, fliI, CRL15781.1
Mixed, incl. Anti-sigma factor antagonist activity, and PPM-type phosphatase-like domain: CRL13257.1, CRL15755.1, CRL15859.1, phoB_2, CRL16294.1, rsbRA, rsbS, rsbT_1, rsbT_2, CRL16544.1
Mixed, incl. STAS domain, and Amidase activity: CRL13257.1, CRL15755.1, CRL15859.1, phoB_2, CRL16294.1
Protein serine kinase activity, and Anti-sigma factor antagonist activity: rsbRA, rsbS, rsbT_1, rsbT_2, CRL16544.1
Horizontal gene transfer, and Cellulose metabolic process: CRL14422.1, CRL15629.1, icaA_2, CRL15876.1, CRL15893.1
Mixed, incl. Bordetella uptake gene, and Protein of unknown function DUF1468: CRL13626.1, CRL13627.1, CRL13628.1, tctD, qseC, CRL13631.1
Quorum sensing, and UvrD-like helicase C-terminal domain: luxR, vjbR, lasI, CRL15401.1, xecD, bjaI, CRL16751.1
Mixed, incl. CBS domain-containing protein CBSX3, CBS domain, and Short-chain fatty acyl coenzyme A regulators, C-terminal: CRL14010.1, walR, CRL14012.1, hrp1, gltR
Mixed, incl. Import across plasma membrane, and Lipopolysaccharide transport: ptsI, creB, phoR_2, hprK, CRL14930.1, manX, ptsO, CRL14933.1, CRL15744.1, lptA, yvyD, ptsN
